Malonyl-CoA biosynthesis in Laodelphax striatellus

Class: Lipid metabolism. Proteins placed by automatic annotation (unreviewed entries).

Sub-pathway: malonyl-CoA from acetyl-CoA
Step 1 of 1: biotin carboxylase (EC 6.3.4.14); acetyl-CoA carboxylase (EC 6.4.1.2). Genes: LSTR_LSTR005641 (A0A482WUN0)
  N(6)-biotinyl-L-lysyl-[protein] + hydrogencarbonate + ATP = N(6)-carboxybiotinyl-L-lysyl-[protein] + ADP + phosphate + H(+) [RHEA:13501]
  hydrogencarbonate + acetyl-CoA + ATP = malonyl-CoA + ADP + phosphate + H(+) [RHEA:11308]
